Coumarin biosynthesis (via 2-coumarate)

Organism: Daucus carota
Source: Plant Reactome R-DCA-1119284; GO: coumarin biosynthetic process (GO:0009805)

Inferred computationally, by protein orthology, from the curated rice pathway; names of forms and residue numbers follow that pathway's proteins.

Parent pathway: Secondary metabolism

Steps:

(1) coumarinic acid-beta-D-glucoside+H2O->coumarinate+beta-D-glucose
Equation: coumarinic acid-beta-D-glucoside + H2O → coumarinate + beta-D-glucose
Location: cytosol
Catalysed by: Homologues of Os3bglu7 - beta-glucosidase (LOC_OS03G49600.1), beta-glucosidase activity (EC 3.2.1.21)
Where:
  coumarinic acid-beta-D-glucoside = 2-(beta-D-glucosyloxy)-cis-cinnamic acid
  coumarinate = 2-(beta-D-glucosyloxy)-cis-cinnamate
  beta-D-glucose = D-glucopyranose
  Homologues of Os3bglu7 - beta-glucosidase (LOC_OS03G49600.1) = any of DCAR_011383, LOC108225106, LOC108224956

Participating genes (3): DCAR_011383, LOC108224956, LOC108225106